methylglyoxal degradation III in Enterocloster clostridioformis
Subsystem of YL32 (AGStecher/OMM12-Resource), a genome-scale metabolic model of Enterocloster clostridioformis. It holds 26 reactions and 7 genes.

- NAD + Glycerol ⇌ H+ + NADH + D-Glyceraldehyde in the cytosol. Glycerol:NAD+ oxidoreductase (EC 1.1.1.1), encoded by QQR02659_1 or QQR02731_1 or QQR02739_1 or QQR03842_1. KEGG R01036; MetaNetX MNXR95709.
- NADP + Glycerol ⇌ H+ + NADPH + D-Glyceraldehyde in the cytosol. Glycerol:NADP+ oxidoreductase (EC 1.1.1.21, 1.1.1.139), encoded by QQQ98128_1 or QQR02659_1 or QQR02731_1 or QQR02732_1 or QQR02739_1 or QQR02749_1. KEGG R01041; MetaNetX MNXR95711.
- NADP + Xylitol ⇌ H+ + NADPH + Xylose in the cytosol. Xylitol:NADP+ oxidoreductase (EC 1.1.1.21, 1.1.1.139), encoded by QQR02659_1 or QQR02731_1 or QQR02739_1. KEGG R01431; MetaNetX MNXR105261.
- NAD + L-Lyxitol ⇌ H+ + NADH + L-Arabinose in the cytosol. L-Arabitol:NAD+ 1-oxidoreductase (EC 1.1.1.21, 1.1.1.139), encoded by QQR02659_1 or QQR02731_1 or QQR02739_1. KEGG R01758; MetaNetX MNXR107157.
- NADP + L-Lyxitol ⇌ H+ + NADPH + L-Arabinose in the cytosol. L-Arabitol:NADP+ 1-oxidoreductase (EC 1.1.1.21, 1.1.1.139), encoded by QQR02659_1 or QQR02731_1 or QQR02739_1. KEGG R01759; MetaNetX MNXR107158.
- NADP + Sorbitol ⇌ H+ + D-Glucose + NADPH in the cytosol. D-Glucitol:NADP+ 1-oxidoreductase (EC 1.1.1.21, 1.1.1.139), encoded by QQR02659_1 or QQR02731_1 or QQR02739_1.
- NADP + 1,2-Propanediol ⇌ H+ + NADPH + Lactaldehyde in the cytosol. Propane-1,2-diol:NAD+ 1-oxidoreductase (EC 1.1.1.21, 1.1.1.139), encoded by QQR02659_1 or QQR02731_1 or QQR02739_1. KEGG R02259, R02577; MetaNetX MNXR107414.
- NAD + Lactaldehyde ⇌ H+ + NADH + 2-Oxopropanal in the cytosol. Lactaldehyde:NAD+ 1-oxidoreductase (EC 1.1.1.21, 1.1.1.139), encoded by QQR02659_1 or QQR02731_1 or QQR02739_1. KEGG R02531, R10715; MetaNetX MNXR95715.
- NAD + D-Lactaldehyde ⇌ H+ + NADH + 2-Oxopropanal in the cytosol. (R)-Lactaldehyde:NAD+ oxidoreductase (EC 1.1.1.21, 1.1.1.139), encoded by QQR02659_1 or QQR02731_1 or QQR02739_1. KEGG R02527; MetaNetX MNXR101008.
- NAD + L-Lactaldehyde ⇌ H+ + NADH + 2-Oxopropanal in the cytosol. Lactaldehyde:NAD+ 1-oxidoreductase (EC 1.1.1.21, 1.1.1.139), encoded by QQR02659_1 or QQR02731_1 or QQR02739_1.
- NAD + Alditol ⇌ H+ + NADH + Aldose in the cytosol. Alditol:NAD+ 1-oxidoreductase (EC 1.1.1.21, 1.1.1.139), encoded by QQR02659_1 or QQR02731_1 or QQR02739_1. KEGG R02819; MetaNetX MNXR107749.
- NADP + Alditol ⇌ H+ + NADPH + Aldose in the cytosol. Alditol:NADP+ 1-oxidoreductase (EC 1.1.1.21, 1.1.1.139), encoded by QQR02659_1 or QQR02731_1 or QQR02739_1. KEGG R02820; MetaNetX MNXR107750.
- H+ + NADH + Galactose ⇌ NAD + Dulcose in the cytosol. galactitol:NAD+ 1-oxidoreductase (EC 1.1.1.21, 1.1.1.139), encoded by QQR02659_1 or QQR02731_1 or QQR02739_1. KEGG R01093; MetaNetX MNXR106821.
- H+ + NADPH + Galactose ⇌ NADP + Dulcose in the cytosol. galactitol:NADP+ 1-oxidoreductase (EC 1.1.1.21, 1.1.1.139), encoded by QQR02659_1 or QQR02731_1 or QQR02739_1. KEGG R01095; MetaNetX MNXR100003.
- H+ + NADH + beta D-Galactose ⇌ NAD + Dulcose in the cytosol. galactitol:NAD+ 1-oxidoreductase (EC 1.1.1.21, 1.1.1.139), encoded by QQR02659_1 or QQR02731_1 or QQR02739_1.
- H+ + NADH + alpha-D-Galactose ⇌ NAD + Dulcose in the cytosol. galactitol:NAD+ 1-oxidoreductase (EC 1.1.1.21, 1.1.1.139), encoded by QQR02659_1 or QQR02731_1 or QQR02739_1.
- H+ + NADPH + beta D-Galactose ⇌ NADP + Dulcose in the cytosol. galactitol:NADP+ 1-oxidoreductase (EC 1.1.1.21, 1.1.1.139), encoded by QQR02659_1 or QQR02731_1 or QQR02739_1.
- H+ + NADPH + alpha-D-Galactose ⇌ NADP + Dulcose in the cytosol. galactitol:NADP+ 1-oxidoreductase (EC 1.1.1.21, 1.1.1.139), encoded by QQR02659_1 or QQR02731_1 or QQR02739_1.
- NADP + Xylitol ⇌ H+ + NADPH + alpha-D-Xylose in the cytosol. xylitol:NADP+ oxidoreductase (EC 1.1.1.21, 1.1.1.139), encoded by QQR02659_1 or QQR02731_1 or QQR02739_1.
- NADP + Xylitol ⇌ H+ + NADPH + beta-D-Xylose in the cytosol. xylitol:NADP+ oxidoreductase (EC 1.1.1.21, 1.1.1.139), encoded by QQR02659_1 or QQR02731_1 or QQR02739_1.
- NAD + L-Lyxitol ⇌ H+ + NADH + beta-L-Arabinose in the cytosol. L-Arabitol:NAD+ 1-oxidoreductase (EC 1.1.1.21, 1.1.1.139), encoded by QQR02659_1 or QQR02731_1 or QQR02739_1.
- NADP + L-Lyxitol ⇌ H+ + NADPH + beta-L-Arabinose in the cytosol. L-Arabitol:NADP+ 1-oxidoreductase (EC 1.1.1.21, 1.1.1.139), encoded by QQR02659_1 or QQR02731_1 or QQR02739_1.
- NAD + L-Lyxitol ⇌ H+ + NADH + alpha-L-Arabinose in the cytosol. L-Arabitol:NAD+ 1-oxidoreductase (EC 1.1.1.21, 1.1.1.139), encoded by QQR02659_1 or QQR02731_1 or QQR02739_1.
- NADP + L-Lyxitol ⇌ H+ + NADPH + alpha-L-Arabinose in the cytosol. L-Arabitol:NADP+ 1-oxidoreductase (EC 1.1.1.21, 1.1.1.139), encoded by QQR02659_1 or QQR02731_1 or QQR02739_1.
- NADP + (2S)-propane-1,2-diol ⇌ H+ + NADPH + L-Lactaldehyde in the cytosol. Propane-1,2-diol:NAD+ 1-oxidoreductase (EC 1.1.1.21, 1.1.1.139), encoded by QQR02659_1 or QQR02731_1 or QQR02739_1.
- NADP + (R)-1,2-Propanediol ⇌ H+ + NADPH + D-Lactaldehyde in the cytosol. Propane-1,2-diol:NAD+ 1-oxidoreductase (EC 1.1.1.21, 1.1.1.139), encoded by QQR02659_1 or QQR02731_1 or QQR02739_1.

Genes: QQR02659_1, QQR02731_1, QQR02739_1, QQR03842_1, QQQ98128_1, QQR02732_1, QQR02749_1